Base excision repair - Vibrio paracholerae
KEGG pathway vpl03410
Organism: Vibrio paracholerae (Prokaryotes > Bacteria > other Gammaproteobacteria > Vibrio)
Projected from a reference pathway through KEGG orthologs, so not all of it need apply to this organism.
Class: Genetic Information Processing > Replication and repair

[Genes]
  nth (SA104470976_01761): endonuclease III [K10773; EC 3.2.2.-, 4.2.99.18]
  ung (SA104470976_00464): uracil-DNA glycosylase [K03648; EC 3.2.2.27]
  mutY (SA104470976_02248): A/G-specific adenine glycosylase [K03575; EC 3.2.2.31]
  mutM (SA104470976_02523): formamidopyrimidine/5-formyluracil/5-hydroxymethyluracil DNA glycosylase [K10563; EC 3.2.2.23, 4.2.99.18]
  ada_2 (SA104470976_02957): ada regulatory protein [K13529; EC 3.2.2.21]
  tag (SA104470976_01405): DNA-3-methyladenine glycosylase [K01246; EC 3.2.2.20]
  xthA (SA104470976_01573): exonuclease III [K01142; EC 3.1.11.2]
  nfo (SA104470976_00463): endonuclease IV [K01151; EC 3.1.21.2]
  polA (SA104470976_02627): DNA polymerase I [K02335; EC 2.7.7.7]
  recJ (SA104470976_00409): ssDNA exonuclease RecJ [K07462; EC 3.1.-.-]
  ligA_2 (SA104470976_01798): NAD-dependent DNA ligase LigA [K01972; EC 6.5.1.2]
